# Predicted complex CA5A-DLAT-FOXD4-PDHA1 and others
Organism: Homo sapiens
Complex Portal accession: CPX-19467

Components:
1. PDHX (Pyruvate dehydrogenase protein X component, mitochondrial, UniProt O00330)
2. PDHA1 (Pyruvate dehydrogenase E1 component subunit alpha, somatic form, mitochondrial, UniProt P08559)
3. DLAT (Dihydrolipoyllysine-residue acetyltransferase component of pyruvate dehydrogenase complex, mitochondrial, UniProt P10515)
4. PDHB (Pyruvate dehydrogenase E1 component subunit beta, mitochondrial, UniProt P11177)
5. PDHA2 (Pyruvate dehydrogenase E1 component subunit alpha, testis-specific form, mitochondrial, UniProt P29803)
6. CA5A (Carbonic anhydrase 5A, mitochondrial, UniProt P35218)
7. STAT5A (Signal transducer and activator of transcription 5A, UniProt P42229)
8. STAT5B (Signal transducer and activator of transcription 5B, UniProt P51692)
9. FOXD4 (Forkhead box protein D4, UniProt Q12950)
10. PDK1 ([Pyruvate dehydrogenase (acetyl-transferring)] kinase isozyme 1, mitochondrial, UniProt Q15118)
11. PDK2 ([Pyruvate dehydrogenase (acetyl-transferring)] kinase isozyme 2, mitochondrial, UniProt Q15119)
12. PDK3 ([Pyruvate dehydrogenase (acetyl-transferring)] kinase isozyme 3, mitochondrial, UniProt Q15120)
13. PDK4 ([Pyruvate dehydrogenase (acetyl-transferring)] kinase isozyme 4, mitochondrial, UniProt Q16654)

hu.MAP: huMAP3_14339.1
Evidence: machine learning method evidence used in automatic assertion (ECO:0008004)